Lipoprotein biosynthesis (signal peptide cleavage) in Streptomyces pratensis ATCC 33331

Class: Protein modification. Proteins placed by automatic annotation (unreviewed entries).

Other members. Genes: lspA (Sfla_4746, A0A8D4BD54)
